Malonyl-CoA biosynthesis in Lachnospira pectinoschiza

Class: Lipid metabolism. Proteins placed by automatic annotation (unreviewed entries).

Sub-pathway: malonyl-CoA from acetyl-CoA
Step 1 of 1: biotin carboxylase (EC 6.3.4.14). Genes: SAMN05216544_1300 (A0A1G9WR77)
  N(6)-biotinyl-L-lysyl-[protein] + hydrogencarbonate + ATP = N(6)-carboxybiotinyl-L-lysyl-[protein] + ADP + phosphate + H(+) [RHEA:13501]
Step 1 of 1: acetyl-CoA carboxytransferase (EC 2.1.3.15). Genes: accD (SAMN05216544_1299, A0A1G9WQS5), accA (SAMN05216544_1298, A0A1G9WQZ2)
  N(6)-carboxybiotinyl-L-lysyl-[protein] + acetyl-CoA = N(6)-biotinyl-L-lysyl-[protein] + malonyl-CoA [RHEA:54728]
